3-deoxy-D-manno-octulosonate biosynthesis in Granulicella pectinivorans

Class: Carbohydrate biosynthesis. Proteins placed by automatic annotation (unreviewed entries).

Sub-pathway: 3-deoxy-D-manno-octulosonate from D-ribulose 5-phosphate
Step 2 of 3: 3-deoxy-8-phosphooctulonate synthase (EC 2.5.1.55). Genes: kdsA (SAMN05421771_2593, A0A1I6MGC0)
  D-arabinose 5-phosphate + phosphoenolpyruvate + H2O = 3-deoxy-alpha-D-manno-2-octulosonate-8-phosphate + phosphate [RHEA:14053]
